Pathway: Cysteine and methionine metabolism - Dipodomys ordii (Ord's kangaroo rat)
KEGG pathway dord00270
Organism: Dipodomys ordii (Ord's kangaroo rat) (Eukaryotes > Animals > Mammals > Rodents)
Derived from the reference map by orthology, which does not show that the pathway is active here.
Class: Metabolism > Amino acid metabolism

Cysteine and methionine are sulfur-containing amino acids. Cysteine is synthesized from serine through different pathways in different organism groups. In bacteria and plants, cysteine is converted from serine (via acetylserine) by transfer of hydrogen sulfide. In animals, methionine-derived homocysteine is used as sulfur source and its condensation product with serine (cystathionine) is converted to cysteine. Cysteine is metabolized to pyruvate in multiple routes. Methionine is an essential amino acid, which animals cannot synthesize. In bacteria and plants, methionine is synthesized from aspartate. S-Adenosylmethionine (SAM), synthesized from methionine and ATP, is a methyl group donor in many important transfer reactions including DNA methylation for regulation of gene expression. SAM may also be used to regenerate methionine in the methionine salvage pathway.

Methionine salvage pathway (module M00034, complete in this genome)
Step 1: L-Methionine => S-Adenosyl-L-methionine. Orthophosphate + Diphosphate + S-Adenosyl-L-methionine <=> ATP + L-Methionine + H2O (R00177, EC 2.5.1.6). Catalysed by S-adenosylmethionine synthetase: Mat2b (105994979), Mat1a (105997598), Mat2a (106000217).
Step 2: S-Adenosyl-L-methionine => S-Adenosylmethioninamine. S-Adenosyl-L-methionine + H+ <=> S-Adenosylmethioninamine + CO2 (R00178, EC 4.1.1.50). Catalysed by S-adenosylmethionine decarboxylase: 106002465.
Step 3: S-Adenosylmethioninamine => 5'-Methylthioadenosine. S-Adenosylmethioninamine + Putrescine <=> 5'-Methylthioadenosine + Spermidine (R01920, EC 2.5.1.16). Catalysed by spermidine synthase: Srm (105997393).
Step 4: 5'-Methylthioadenosine => 5-Methylthio-D-ribose. Reaction R01401. No gene is listed for this step.
Step 5: 5-Methylthio-D-ribose => S-Methyl-5-thio-D-ribose 1-phosphate. Reaction R04143. No gene is listed for this step.
* Alternative to steps 4-5: 5'-Methylthioadenosine => S-Methyl-5-thio-D-ribose 1-phosphate. 5'-Methylthioadenosine + Orthophosphate <=> Adenine + S-Methyl-5-thio-D-ribose 1-phosphate (R01402, EC 2.4.2.28). Catalysed by 5'-methylthioadenosine phosphorylase: Mtap (105988980); purine-nucleoside/S-methyl-5'-thioadenosine phosphorylase / adenosine deaminase: Lacc1 (105982025).
Step 6: S-Methyl-5-thio-D-ribose 1-phosphate <=> S-Methyl-5-thio-D-ribulose 1-phosphate (R04420, EC 5.3.1.23). Catalysed by methylthioribose-1-phosphate isomerase: Mri1 (105999244).
Step 7: S-Methyl-5-thio-D-ribulose 1-phosphate => 2,3-Diketo-5-methylthiopentyl-1-phosphate. S-Methyl-5-thio-D-ribulose 1-phosphate <=> 2,3-Diketo-5-methylthiopentyl-1-phosphate + H2O (R07392, EC 4.2.1.109). Catalysed by methylthioribulose-1-phosphate dehydratase: Apip (105988071).
Step 8: 2,3-Diketo-5-methylthiopentyl-1-phosphate => 2-Hydroxy-3-keto-5-methylthiopentenyl-1-phosphate. Reaction R07393. No gene is listed for this step.
Step 9: 2-Hydroxy-3-keto-5-methylthiopentenyl-1-phosphate => 1,2-Dihydroxy-5-(methylthio)pent-1-en-3-one. Reaction R07394. No gene is listed for this step.
* Alternative to steps 8-9: 2,3-Diketo-5-methylthiopentyl-1-phosphate => 1,2-Dihydroxy-5-(methylthio)pent-1-en-3-one. 2,3-Diketo-5-methylthiopentyl-1-phosphate + H2O <=> 1,2-Dihydroxy-5-(methylthio)pent-1-en-3-one + Orthophosphate (R07395, EC 3.1.3.77). Catalysed by enolase-phosphatase E1: Enoph1 (105988483).
Step 10: 1,2-Dihydroxy-5-(methylthio)pent-1-en-3-one => 4-Methylthio-2-oxobutanoic acid. 1,2-Dihydroxy-5-(methylthio)pent-1-en-3-one + Oxygen <=> 4-Methylthio-2-oxobutanoic acid + Formate (R07364, EC 1.13.11.54). Catalysed by 1,2-dihydroxy-3-keto-5-methylthiopentene dioxygenase: Adi1 (105995180).
Step 11: 4-Methylthio-2-oxobutanoic acid => L-Methionine. 4-Methylthio-2-oxobutanoic acid + L-Glutamate <=> L-Methionine + 2-Oxoglutarate (R07396, EC 2.6.1.5). Catalysed by tyrosine aminotransferase: Tat (105983043).

Methionine degradation (module M00035, complete in this genome)
Step 1: L-Methionine => S-Adenosyl-L-methionine. Reaction R00177 (Mat2b, Mat1a, Mat2a), as in step 1 of module M00034.
Step 2: S-Adenosyl-L-methionine => S-Adenosyl-L-homocysteine. S-Adenosyl-L-methionine + DNA cytosine <=> S-Adenosyl-L-homocysteine + 5-Methylcytosine in DNA (R04858, EC 2.1.1.37). Catalysed by DNA (cytosine-5)-methyltransferase 1: Dnmt1 (105999111); DNA (cytosine-5)-methyltransferase 3: Dnmt3a (105983697); DNA (cytosine-5)-methyltransferase 3B: Dnmt3b (105981550).
Step 3: S-Adenosyl-L-homocysteine => L-Homocysteine. S-Adenosyl-L-homocysteine + H2O <=> Adenosine + L-Homocysteine (R00192, EC 3.13.2.1). Catalysed by adenosylhomocysteinase: Ahcy (105981722), Ahcyl2 (105988404), Ahcyl1 (105997466).
Step 4: L-Serine + L-Homocysteine => L-Cystathionine. L-Serine + L-Homocysteine <=> L-Cystathionine + H2O (R01290, EC 4.2.1.22). Catalysed by cystathionine beta-synthase: Cbs (105993990).

Further reactions
* L-Cystathionine => L-Homocysteine. L-Cystathionine + H2O <=> L-Homocysteine + Ammonia + Pyruvate (R01286, EC 4.4.1.13). Catalysed by kynurenine---oxoglutarate transaminase / cysteine-S-conjugate beta-lyase / glutamine---phenylpyruvate transaminase: Kyat3 (105991964), Kyat1 (105989419).
* L-Homocysteine => L-Methionine. 5-Methyltetrahydrofolate + L-Homocysteine <=> Tetrahydrofolate + L-Methionine (R00946, EC 2.1.1.13). Catalysed by 5-methyltetrahydrofolate--homocysteine methyltransferase: Mtr (105980516).
* L-Cystathionine <=> L-Cysteine. L-Cystathionine + H2O <=> L-Cysteine + Ammonia + 2-Oxobutanoate (R01001, EC 4.4.1.1). Catalysed by cystathionine gamma-lyase: Cth (105988886).
* 4-Methylthio-2-oxobutanoic acid => L-Methionine. L-Methionine + H2O + Oxygen <=> 4-Methylthio-2-oxobutanoic acid + Ammonia + Hydrogen peroxide (R00648, EC 1.4.3.2). Catalysed by L-amino-acid oxidase: 105985117, 105985269, 105986039, Il4i1 (105994157).
* S-Adenosylmethioninamine => 5'-Methylthioadenosine. S-Adenosylmethioninamine + Spermidine <=> 5'-Methylthioadenosine + Spermine (R02869, EC 2.5.1.22). Catalysed by spermine synthase: Sms (105993288).
* 1,2-Dihydroxy-5-(methylthio)pent-1-en-3-one => 3-(Methylthio)propanoate. 1,2-Dihydroxy-5-(methylthio)pent-1-en-3-one + Oxygen <=> 3-(Methylthio)propanoate + Formate + CO (R07363, EC 1.13.11.53). Catalysed by 1,2-dihydroxy-3-keto-5-methylthiopentene dioxygenase: Adi1.
* L-Homocysteine => L-Methionine. Betaine + L-Homocysteine <=> N,N-Dimethylglycine + L-Methionine (R02821, EC 2.1.1.5). Catalysed by betaine-homocysteine S-methyltransferase: Bhmt (105985348).
* 2-Oxobutanoate <=> (S)-2-Aminobutanoate. (S)-2-Aminobutanoate + 2-Oxoglutarate <=> 2-Oxobutanoate + L-Glutamate (R10991, EC 2.6.1.42). Catalysed by branched-chain amino acid aminotransferase: Bcat1 (105992254), Bcat2 (105994394).
* (S)-2-Aminobutanoate => gamma-L-Glutamyl-L-2-aminobutyrate. ATP + L-Glutamate + (S)-2-Aminobutanoate <=> ADP + Orthophosphate + gamma-L-Glutamyl-L-2-aminobutyrate (R10993, EC 6.3.2.2). Catalysed by glutamate---cysteine ligase catalytic subunit: Gclc (105987708); glutamate---cysteine ligase regulatory subunit: Gclm (105987082).
* gamma-L-Glutamyl-L-2-aminobutyrate => Ophthalmate. ATP + gamma-L-Glutamyl-L-2-aminobutyrate + Glycine <=> ADP + Orthophosphate + Ophthalmate (R10994, EC 6.3.2.3). Catalysed by glutathione synthase: Gss (105981498).
* 2-Oxobutanoate <=> (S)-2-Aminobutanoate. L-Alanine + 2-Oxobutanoate <=> Pyruvate + (S)-2-Aminobutanoate (R10992, EC 2.6.1.44). Catalysed by alanine-glyoxylate transaminase / (R)-3-amino-2-methylpropionate-pyruvate transaminase: Agxt2 (105987377).
* L-Cysteine <=> Pyruvate. L-Cysteine + H2O <=> Hydrogen sulfide + Pyruvate + Ammonia (R00782, EC 4.4.1.1, 4.4.1.13). Catalysed by kynurenine---oxoglutarate transaminase / cysteine-S-conjugate beta-lyase / glutamine---phenylpyruvate transaminase: Kyat3, Kyat1; cystathionine gamma-lyase: Cth.
* 3-Sulfino-L-alanine => 3-Sulfinylpyruvate. 3-Sulfino-L-alanine + 2-Oxoglutarate <=> 3-Sulfinylpyruvate + L-Glutamate (R02619, EC 2.6.1.1). Catalysed by aspartate aminotransferase, cytoplasmic: Got1l1 (105991596), Got1 (105986745); aspartate aminotransferase, mitochondrial: Got2 (105983114).
* Mercaptopyruvate => 3-Mercaptolactate. 3-Mercaptolactate + NAD+ <=> Mercaptopyruvate + NADH + H+ (R03104, EC 1.1.1.27). Catalysed by L-lactate dehydrogenase: Ldhb (105992275), 105988035, 105988070, 105993236, 105993607.
* Mercaptopyruvate => Pyruvate. Mercaptopyruvate + Thioredoxin <=> Hydrogen sulfide + Pyruvate + Thioredoxin disulfide (R03105, EC 2.8.1.2). Catalysed by thiosulfate/3-mercaptopyruvate sulfurtransferase: Tst (105992082), Mpst (105992083).
* L-Cysteine <=> Mercaptopyruvate. L-Cysteine + 2-Oxoglutarate <=> Mercaptopyruvate + Glutamate (R00896, EC 2.6.1.1). Catalysed by aspartate aminotransferase, cytoplasmic: Got1l1, Got1; aspartate aminotransferase, mitochondrial: Got2.
* L-Cysteate <=> 3-Sulfopyruvate. L-Cysteate + 2-Oxoglutarate <=> 3-Sulfopyruvate + L-Glutamate (R02433, EC 2.6.1.1). Catalysed by aspartate aminotransferase, cytoplasmic: Got1l1, Got1; aspartate aminotransferase, mitochondrial: Got2.
* L-Cystine => Thiocysteine. L-Cystine + H2O <=> Pyruvate + Ammonia + Thiocysteine (R02408, EC 4.4.1.1, 4.4.1.13). Catalysed by kynurenine---oxoglutarate transaminase / cysteine-S-conjugate beta-lyase / glutamine---phenylpyruvate transaminase: Kyat3, Kyat1; cystathionine gamma-lyase: Cth.
* L-Serine => Dehydroalanine. L-Serine <=> Dehydroalanine + H2O (R00590, EC 4.3.1.17). Catalysed by L-serine/L-threonine ammonia-lyase: Sds (105984252).
* O-Phospho-L-serine <=> 3-Phosphonooxypyruvate. O-Phospho-L-serine + 2-Oxoglutarate <=> 3-Phosphonooxypyruvate + L-Glutamate (R04173, EC 2.6.1.52). Catalysed by phosphoserine aminotransferase: Psat1 (105987188).
* 3-Phosphonooxypyruvate <=> 3-Phospho-D-glycerate. 3-Phospho-D-glycerate + NAD+ <=> 3-Phosphonooxypyruvate + NADH + H+ (R01513, EC 1.1.1.95). Catalysed by D-3-phosphoglycerate dehydrogenase / 2-oxoglutarate reductase: Phgdh (105987170).
* (2R)-3-Sulfolactate <=> 3-Sulfopyruvate. (2R)-3-Sulfolactate + NAD+ <=> 3-Sulfopyruvate + NADH + H+ (R07136, EC 1.1.1.37). Catalysed by malate dehydrogenase: Mdh1 (105990196); malate dehydrogenase: Mdh2 (105997386).

Compounds on the reference map, across all species
S-Adenosyl-L-methionine; S-Adenosyl-L-homocysteine; Pyruvate; L-Alanine; L-Aspartate; Glutathione; Sulfate; L-Serine; L-Methionine; Sulfite; L-Cysteine; 2-Oxobutanoate; L-Homocysteine; 5'-Methylthioadenosine; 3-Phospho-D-glycerate; L-Homoserine; Hydrogen sulfide; Methanethiol; L-Aspartate 4-semialdehyde; L-Cystine; L-Cysteate; 3-Sulfino-L-alanine; D-Cysteine; Mercaptopyruvate; O-Acetyl-L-serine; O-Phospho-L-serine; O-Acetyl-L-homoserine; O-Succinyl-L-homoserine; S-Adenosylmethioninamine; 4-Methylthio-2-oxobutanoic acid; 1-Aminocyclopropane-1-carboxylate; L-Homocystine; Thiocysteine; Dehydroalanine; L-Cystathionine; (S)-2-Aminobutanoate; L-Methionine S-oxide; 4-Phospho-L-aspartate; 5-Methylthio-D-ribose; N-Formylmethionine; 3-Phosphonooxypyruvate; S-Inosyl-L-homocysteine; S-Ribosyl-L-homocysteine; S-Methyl-5-thio-D-ribose 1-phosphate; S-Methyl-5-thio-D-ribulose 1-phosphate; Nicotianamine; Aminoacyl-L-methionine; S-Glutathionyl-L-cysteine; 3-Sulfinylpyruvate; 3-Sulfopyruvate; 3-Mercaptolactate; S-Sulfo-L-cysteine; Ethylene; 3-(Methylthio)propanoate; Sulfur dioxide; 1-Deoxy-D-xylulose 5-phosphate; HSO3-; (S)-3-Sulfolactate; (2R)-3-Sulfolactate; 1,2-Dihydroxy-5-(methylthio)pent-1-en-3-one; 2,3-Diketo-5-methylthiopentyl-1-phosphate; 2-Hydroxy-3-keto-5-methylthiopentenyl-1-phosphate; N-Acyl-L-homoserine lactone; 5'-S-Methyl-5'-thioinosine; gamma-L-Glutamyl-L-2-aminobutyrate; Ophthalmate; S-Methyl-1-thio-D-xylulose 5-phosphate

Modules complete in this genome
* Methionine degradation (M00035)
* Methionine salvage pathway (M00034)
* Cysteine biosynthesis, homocysteine + serine => cysteine (M00338)

Related pathways
* Glycolysis / Gluconeogenesis; Alanine, aspartate and glutamate metabolism; Glycine, serine and threonine metabolism; Valine, leucine and isoleucine biosynthesis; Taurine and hypotaurine metabolism; Glutathione metabolism; Pyruvate metabolism; Propanoate metabolism; Pantothenate and CoA biosynthesis; Terpenoid backbone biosynthesis; Sulfur metabolism
